16S rRNA modification in Heliomicrobium modesticaldum Ice1 ATCC 51547

Genome GCF_000019165.1 (Clostridia); 10 of 16 orthologous groups present.

- RsmA, 16S rRNA A1518 and A1519 N6-dimethyltransferase RsmA/KsgA/DIM1 (COG0030; EC 2.1.1.182): HM1_RS05570 (WP_012282330.1, 285 aa)
  adenosine(1518)/adenosine(1519) in 16S rRNA + 4 S-adenosyl-L-methionine = N(6)-dimethyladenosine(1518)/N(6)-dimethyladenosine(1519) in 16S rRNA + 4 S-adenosyl-L-homocysteine + 4 H(+)
- RsmB, 16S rRNA C967 or C1407 C5-methylase, RsmB/RsmF family (COG0144; EC 2.1.1.176): HM1_RS09645 (WP_041313687.1, 452 aa), HM1_RS16125 (WP_012282070.1, 503 aa)
  cytidine(967) in 16S rRNA + S-adenosyl-L-methionine = 5-methylcytidine(967) in 16S rRNA + S-adenosyl-L-homocysteine + H(+)
- RsmD, 16S rRNA G966 N2-methylase RsmD (COG0742; EC 2.1.1.171): HM1_RS09730 (WP_012283209.1, 195 aa)
  guanosine(966) in 16S rRNA + S-adenosyl-L-methionine = N(2)-methylguanosine(966) in 16S rRNA + S-adenosyl-L-homocysteine + H(+)
- RsmE, 16S rRNA U1498 N3-methylase RsmE (COG1385; EC 2.1.1.193): HM1_RS11180 (WP_012283487.1, 254 aa)
  uridine(1498) in 16S rRNA + S-adenosyl-L-methionine = N(3)-methyluridine(1498) in 16S rRNA + S-adenosyl-L-homocysteine + H(+)
- RsmG, 16S rRNA G527 N7-methylase RsmG (COG0357; EC 2.1.1.170): HM1_RS04815 (WP_012282174.1, 257 aa)
  guanosine(527) in 16S rRNA + S-adenosyl-L-methionine = N(7)-methylguanosine(527) in 16S rRNA + S-adenosyl-L-homocysteine
- RmsH, 16S rRNA C1402 N4-methylase RsmH (COG0275; EC 2.1.1.199): HM1_RS09235 (WP_012283108.1, 313 aa)
  cytidine(1402) in 16S rRNA + S-adenosyl-L-methionine = N(4)-methylcytidine(1402) in 16S rRNA + S-adenosyl-L-homocysteine + H(+)
- RsmI, 16S rRNA C1402 (ribose-2'-O) methylase RsmI (COG0313; EC 2.1.1.198): HM1_RS05525 (WP_012282322.1, 336 aa)
  cytidine(1402) in 16S rRNA + S-adenosyl-L-methionine = 2'-O-methylcytidine(1402) in 16S rRNA + S-adenosyl-L-homocysteine + H(+)
- RimM, 16S rRNA maturation factor RimM (COG0806): HM1_RS09885 (WP_012283241.1, 171 aa)
- RsuA, 16S rRNA U516 or 23S rRNA U2605 pseudouridylate synthase RsuA (COG1187; EC 5.4.99.19): HM1_RS15220 (WP_012282958.1, 333 aa)
  uridine(516) in 16S rRNA = pseudouridine(516) in 16S rRNA
- YbeY, 16S rRNA maturation RNase YbeY (COG0319): HM1_RS11225 (WP_012283495.1, 166 aa)
Not found in this genome: RsmC (COG2813), IMP4 (COG2136), Nop10 (COG2260), Tsr3 (COG2042), GAR1 (COG3277), RlmE (COG0293)
